MapMan bin: Lipid metabolism > lipid A biosynthesis > UDP-3-O-acyl N-acetylglucosamine deacetylase (LpxC)
Species: Oryza sativa ssp. japonica
Database: MapMan bin assignment (PLAZA 5.0)
Identifier: 5.6.2
Parent bin: Lipid metabolism > lipid A biosynthesis

Genes assigned to this bin (1):
- LOC4332110 (probable UDP-3-O-acyl-N-acetylglucosamine deacetylase 1, mitochondrial)
